Adenosylcobalamin biosynthesis in Ruminiclostridium cellobioparum subsp. termitidis CT1112

Class: Cofactor biosynthesis. Proteins placed by automatic annotation (unreviewed entries).

Sub-pathway: cob(II)yrinate a,c-diamide from sirohydrochlorin (anaerobic route)
Step 6 of 10: cobalt-precorrin-5B (C(1))-methyltransferase (EC 2.1.1.195). Genes: cbiD (CTER_0932, S0FRY1)
  Co-precorrin-5B + S-adenosyl-L-methionine = Co-precorrin-6A + S-adenosyl-L-homocysteine [RHEA:26285]
Step 10 of 10: cobyrinate a,c-diamide synthase (glutamine-hydrolyzing) (EC 6.3.5.11). Genes: cbiA (CTER_0923, S0FLL0)
  cob(II)yrinate + 2 L-glutamine + 2 ATP + 2 H2O = cob(II)yrinate a,c diamide + 2 L-glutamate + 2 ADP + 2 phosphate + 2 H(+) [RHEA:26289]

Sub-pathway: adenosylcobalamin from cob(II)yrinate a,c-diamide
Step 5 of 7: adenosylcobinamide-phosphate guanylyltransferase (EC 2.7.7.62); adenosylcobinamide kinase (EC 2.7.1.156). Genes: CTER_5438 (S0FF46)
  adenosylcob(III)inamide phosphate + GTP + H(+) = adenosylcob(III)inamide-GDP + diphosphate [RHEA:22712]
  adenosylcob(III)inamide + ATP = adenosylcob(III)inamide phosphate + ADP + H(+) [RHEA:15769]
  adenosylcob(III)inamide + GTP = adenosylcob(III)inamide phosphate + GDP + H(+) [RHEA:15765]
Step 7 of 7: adenosylcobinamide-GDP ribazoletransferase (EC 2.7.8.26). Genes: cobS (CTER_5437, S0FKD5)
  alpha-ribazole 5'-phosphate + adenosylcob(III)inamide-GDP = adenosylcob(III)alamin 5'-phosphate + GMP + H(+) [RHEA:23560]
  alpha-ribazole + adenosylcob(III)inamide-GDP = adenosylcob(III)alamin + GMP + H(+) [RHEA:16049]

Not placed at a step:
Member: threonine-phosphate decarboxylase (EC 4.1.1.81). Genes: CTER_0919 (S0FRZ8)
  O-phospho-L-threonine + H(+) = (R)-1-aminopropan-2-yl phosphate + CO2 [RHEA:11492]
Other members. Genes: cbiM (CTER_0936, S0FLE8), CTER_0926 (S0FLH3), cobQ (CTER_0922, S0FM66), CTER_0931 (S0FM71), CTER_0921 (S0FM84), CTER_0930 (S0FMG5), CTER_0927 (S0FRT8), cbiN (CTER_0935, S0FV48), CTER_0924 (S0FV87), cobD (CTER_0920, S0FWT3)
